L-ascorbate biosynthesis in Streptomyces apricus

Class: Cofactor biosynthesis. Proteins placed by automatic annotation (unreviewed entries).

Other members. Genes: FGF04_33930 (A0A5B0A065)
